Organism: Bos taurus
EC: 1.1.1.205
Copies in the complex: 4

## Reactions catalysed
Inosinic acid + NAD + Water => Xanthylic acid + NADH

## Function
Catalyzes the conversion of inosine 5'-phosphate (IMP) to xanthosine 5'-phosphate (XMP), the first committed and rate-limiting step in the de novo synthesis of guanine nucleotides, and therefore plays an important role in the regulation of cell growth. Could also have a single-stranded nucleic acid-binding activity and could play a role in RNA and/or DNA metabolism. It may also have a role in the development of malignancy and the growth progression of some tumors.

Enzyme or complex: Inosine-5'-monophosphate dehydrogenase 1 (IMPDH1, UniProt A0JNA3)